Organism: Chryseobacterium taklimakanense. Proteins placed by automatic annotation (unreviewed entries).

Sub-pathway: L-homocysteine from O-succinyl-L-homoserine
Step 1 of 1. Genes: metZ (SAMEA4412677_01959, A0A239XPH8)
  O-succinyl-L-homoserine + hydrogen sulfide = L-homocysteine + succinate [RHEA:27826]

Sub-pathway: L-homoserine from L-aspartate
Step 1 of 3: aspartate kinase (EC 2.7.2.4). Genes: lysC (SAMEA4412677_00915, A0A239X5Y0)
  L-aspartate + ATP = 4-phospho-L-aspartate + ADP [RHEA:23776]
Step 2 of 3: aspartate-semialdehyde dehydrogenase (EC 1.2.1.11). Genes: asd (SAMEA4412677_01787, A0A239XL49)
  L-aspartate 4-semialdehyde + phosphate + NADP(+) = 4-phospho-L-aspartate + NADPH + H(+) [RHEA:24284]
Step 3 of 3: homoserine dehydrogenase (EC 1.1.1.3). Genes: thrA_2 (SAMEA4412677_01958, A0A239XNL8)
  L-homoserine + NAD(+) = L-aspartate 4-semialdehyde + NADH + H(+) [RHEA:15757]
  L-homoserine + NADP(+) = L-aspartate 4-semialdehyde + NADPH + H(+) [RHEA:15761]

Sub-pathway: L-methionine from L-homocysteine (MetH route)
Step 1 of 1: methionine synthase (EC 2.1.1.13). Genes: metH_2 (SAMEA4412677_01962, A0A239XQP4)
  (6S)-5-methyl-5,6,7,8-tetrahydrofolate + L-homocysteine = (6S)-5,6,7,8-tetrahydrofolate + L-methionine [RHEA:11172]

Pathway: L-methionine biosynthesis via de novo pathway (amino-acid biosynthesis) in Chryseobacterium taklimakanense.
